# Starch and sucrose metabolism - Dehalogenimonas sp. WBC-2
KEGG pathway dew00500
Organism: Dehalogenimonas sp. WBC-2 (Prokaryotes > Bacteria > Chloroflexota > Dehalogenimonas)
The steps and any description are KEGG's general ones. This genome's genes are matched to them by orthology.
Class: Metabolism > Carbohydrate metabolism

Reactions:
* D-Glucose 1-phosphate => UDP-glucose. UTP + D-Glucose 1-phosphate <=> Diphosphate + UDP-glucose (R00289, EC 2.7.7.9). Catalysed by UTP--glucose-1-phosphate uridylyltransferase: DGWBC_0218.
* D-Glucose => D-Glucose 6-phosphate. ATP + D-Glucose <=> ADP + D-Glucose 6-phosphate (R00299, EC 2.7.1.2). Catalysed by glucokinase: DGWBC_0219.
* D-Glucose 6-phosphate <=> D-Fructose 6-phosphate (R00771, EC 5.3.1.9). Catalysed by glucose/mannose-6-phosphate isomerase: DGWBC_0513.
